A KEGG organism pathway
Organism: Mucilaginibacter daejeonensis (Prokaryotes > Bacteria > Bacteroidota > Mucilaginibacter)
Derived from the reference map by orthology, which does not show that the pathway is active here.

Interactions and regulation (reference wiring, genes placed by orthology):
  bla inhibits beta-Lactam antibiotics.
  beta-Lactam antibiotics inhibits LLH06_13335 [mrcA]/LLH06_04925 [mrcA], mrdA, LLH06_04705 [ftsI] and the complex of LLH06_12415 [acrB]/LLH06_00150 [acrB] + LLH06_13725 [acrA] group (LLH06_13725 [acrA], LLH06_20555 [acrA], LLH06_00145 [acrA], LLH06_01780 [acrA]) + LLH06_10815 [tolC] group (LLH06_10815 [tolC], LLH06_00155 [tolC], LLH06_06370 [tolC], LLH06_09330 [tolC]).
  beta-Lactam antibiotics activates LLH06_01730 [blaR1] group (LLH06_01730 [blaR1], LLH06_19540 [blaR1], LLH06_12700 [blaR1], LLH06_15385 [blaR1]).
  LLH06_01730 [blaR1] group inhibits LLH06_15380 [blaI] group (LLH06_15380 [blaI], LLH06_12695 [blaI], LLH06_19535 [blaI], LLH06_01725 [blaI]).

Genes:
  LLH06_01730: TonB family protein [K02172]
  LLH06_19540: M48 family metalloprotease [K02172]
  LLH06_12700: TonB-dependent receptor plug domain-containing protein [K02172]
  LLH06_15385: hypothetical protein [K02172]
  LLH06_15380: BlaI/MecI/CopY family transcriptional regulator [K02171]
  LLH06_12695: BlaI/MecI/CopY family transcriptional regulator [K02171]
  LLH06_19535: BlaI/MecI/CopY family transcriptional regulator [K02171]
  LLH06_01725: BlaI/MecI/CopY family transcriptional regulator [K02171]
  LLH06_13725: efflux RND transporter periplasmic adaptor subunit [K03585]
  LLH06_20555: efflux RND transporter periplasmic adaptor subunit [K03585]
  LLH06_00145: efflux RND transporter periplasmic adaptor subunit [K03585]
  LLH06_01780: efflux RND transporter periplasmic adaptor subunit [K03585]
  LLH06_12415: multidrug efflux RND transporter permease subunit [K18138]
  LLH06_00150: efflux RND transporter permease subunit [K18138]
  LLH06_10815: TolC family protein [K12340]
  LLH06_00155: TolC family protein [K12340]
  LLH06_06370: TolC family protein [K12340]
  LLH06_09330: TolC family protein [K12340]
  LLH06_13335: penicillin-binding protein [K05366; EC 2.4.99.28, 3.4.16.4]
  LLH06_04925: transglycosylase domain-containing protein [K05366; EC 2.4.99.28, 3.4.16.4]
  mrdA (LLH06_05825): penicillin-binding protein 2 [K05515; EC 3.4.16.4]
  LLH06_04705: transpeptidase family protein [K03587; EC 3.4.16.4]
  bla (LLH06_07065): subclass B3 metallo-beta-lactamase [K17837; EC 3.5.2.6]

The pathway described above: beta-Lactam resistance - Mucilaginibacter daejeonensis
KEGG pathway mdj01501
Class: Human Diseases > Drug resistance: antimicrobial
